A KEGG organism pathway
Organism: Chlamydia muridarum Nigg (Prokaryotes > Bacteria > Chlamydiota > Chlamydia)
The steps and any description are KEGG's general ones. This genome's genes are matched to them by orthology.

[Interactions and regulation (reference wiring, genes placed by orthology)]
  L-Arginine is linked to TC_0660 [artJ] (relation type not given).
  Lipoprotein is linked to the complex of TC_0430 [lolD] + TC_0429 [lolC_E_F] (relation type not given).
  L-Arginine/L-Lysine/L-Histidine is linked to the complex of TC_0405 [artQ] + TC_0406 [artR] (relation type not given).
  Lipopolysaccharide is linked to the complex of TC_0023 [lptB] + TC_0226 [lptG] + TC_0227 [lptF] (relation type not given).
  Oligopeptide is linked to the complex of TC_0473a [oppF] + TC_0473 [oppC] + TC_0472 [oppB] + TC_0471 [oppA] (relation type not given).
  Zinc cation is linked to the complex of TC_0697 [znuC] + TC_0698 [znuB] + TC_0696 [znuA] (relation type not given).
  Zinc cation/Manganese/Fe2+ is linked to the complex of TC_0339 [troB] + TC_0342 [troD] + TC_0341 [troC] + TC_0338 [troA] (relation type not given).
  Biotin is linked to TC_0638 [bioY] (relation type not given).
  Biotin is linked to TC_0638 [bioY] (relation type not given).

[Genes]
  TC_0638: biotin transport system substrate-specific component [K03523]
  TC_0023: ABC transporter, ATP-binding protein [K06861; EC 7.5.2.5]
  TC_0227: lipopolysaccharide export system permease protein [K07091]
  TC_0429: lipoprotein-releasing system permease protein [K09808]
  TC_0430: lipoprotein-releasing system ATP-binding protein [K09810; EC 7.6.2.-]
  TC_0696: zinc transport system substrate-binding protein [K09815]
  TC_0698: zinc transport system permease protein [K09816]
  TC_0697: ABC transporter, ATP-binding protein [K09817; EC 7.2.2.20]
  TC_0660: arginine transport system substrate-binding protein [K09996]
  TC_0473a: oligopeptide transport system ATP-binding protein [K10823]
  TC_0338: manganese/zinc/iron transport system substrate-binding protein [K11707]
  TC_0341: manganese/zinc/iron transport system permease protein [K11708]
  TC_0342: manganese/zinc/iron transport system permease protein [K11709]
  TC_0339: ABC transporter, ATP-binding protein [K11710; EC 7.2.2.5]
  TC_0226: lipopolysaccharide export system permease protein [K11720]
  TC_0471: oligopeptide transport system substrate-binding protein [K15580]
  TC_0472: oligopeptide transport system permease protein [K15581]
  TC_0473: oligopeptide transport system permease protein [K15582]
  TC_0405: arginine/lysine/histidine transport system permease protein [K17077]
  TC_0406: amino acid ABC transporter, ATP-binding protein [K23060; EC 7.4.2.1]

The pathway described above: ABC transporters - Chlamydia muridarum Nigg
KEGG pathway cmu02010
Class: Environmental Information Processing > Membrane transport
